Target: Tmem237
Organism: Mus musculus (translated from human by orthology)
Identifier: Q3V0J1
Protein name: Transmembrane protein 237

Regulation collected from pathway and interaction resources:
Ar (Androgen receptor) regulates transcription of Tmem237 [HTRIdb; PMID 20610535]
Binding partners, no direction known: Insig2 [HuRI, IntAct; PMID 32296183]; Tmem107 [HINT, HuRI; PMID 26595381]